Glyoxylate cycle in Penicillium coprophilum

Class: Carbohydrate metabolism. Proteins placed by automatic annotation (unreviewed entries).

Sub-pathway: (S)-malate from isocitrate
Step 2 of 2: malate synthase (EC 2.3.3.9). Genes: PENCOP_c015G04320 (A0A1V6U8U4)
  glyoxylate + acetyl-CoA + H2O = (S)-malate + CoA + H(+) [RHEA:18181]
